# Pentose and glucuronate interconversions - Arcanobacterium pinnipediorum
KEGG pathway apii00040
Organism: Arcanobacterium pinnipediorum (Prokaryotes > Bacteria > Actinomycetota > Arcanobacterium)
Genes are placed on KEGG's reference pathway by orthology. The organism may not use every step.
Class: Metabolism > Carbohydrate metabolism

## Reactions
  D-Xylulose <=> D-Xylulose 5-phosphate. ATP + D-Xylulose <=> ADP + D-Xylulose 5-phosphate (R01639, EC 2.7.1.17). Catalysed by xylulokinase: xylB (NG665_06405).
  D-Xylose <=> D-Xylulose (R01432, EC 5.3.1.5). Catalysed by xylose isomerase: xylA (NG665_06400).
  D-Ribulose 5-phosphate <=> D-Xylulose 5-phosphate (R01529, EC 5.1.3.1). Catalysed by ribulose-phosphate 3-epimerase: rpe (NG665_04300).
